Path2Models BMID000000140346: genome-scale metabolic model of Blochmannia floridanus
Generated automatically from KEGG and MetaCyc with the SuBliMinaL Toolbox for the Path2Models project (PMID 24180668). The file also holds 996 placeholder transport steps without genes, one for each metabolite, which are not listed.

The model has 925 reactions, 1932 metabolites and 586 genes. Metabolites by compartment: intracellular 950, extracellular 949, biomass 33.
The model assigns no subsystems; reactions are grouped by the KEGG pathway of their KEGG reaction, so a group may be only a fragment of its pathway. Arrows are two-way because the pipeline did not curate directions.

Subsystems (reactions, genes):
- Reactions with no subsystem: 360, 173
- Purine metabolism: 52, 57
- Fatty acid biosynthesis: 43, 11
- Pyrimidine metabolism: 40, 45
- Cysteine and methionine metabolism: 31, 19
- Phenylalanine, tyrosine and tryptophan biosynthesis: 29, 33
- One carbon pool by folate: 24, 13
- Valine, leucine and isoleucine biosynthesis: 24, 19
- Glycine, serine and threonine metabolism: 23, 26
- Folate biosynthesis: 22, 17
- Aminoacyl-tRNA biosynthesis: 22, 45
- Glycolysis / Gluconeogenesis: 21, 30
- Ubiquinone and other terpenoid-quinone biosynthesis: 19, 15
- Citrate cycle (TCA cycle): 18, 16
- Pyruvate metabolism: 18, 27
- Lipopolysaccharide biosynthesis: 18, 23
- Amino sugar and nucleotide sugar metabolism: 17, 19
- Pentose phosphate pathway: 16, 23
- Lysine biosynthesis: 15, 18
- Vitamin B6 metabolism: 15, 11
- Methane metabolism: 14, 17
- Carbon fixation in photosynthetic organisms: 14, 16
- Carbon fixation pathways in prokaryotes: 14, 23
- Alanine, aspartate and glutamate metabolism: 14, 12
- Sulfur metabolism: 14, 20
- Porphyrin and chlorophyll metabolism: 14, 9
- Arginine and proline metabolism: 13, 15
- Peptidoglycan biosynthesis: 13, 18
- Fructose and mannose metabolism: 12, 10
- Glycerophospholipid metabolism: 12, 19
- Selenocompound metabolism: 11, 13
- Terpenoid backbone biosynthesis: 11, 11
- Valine, leucine and isoleucine degradation: 10, 7
- Glyoxylate and dicarboxylate metabolism: 10, 6
- Histidine metabolism: 10, 16
- Riboflavin metabolism: 10, 12
- Biotin metabolism: 10, 5
- Nitrogen metabolism: 7, 4
- Galactose metabolism: 6, 5
- Pantothenate and CoA biosynthesis: 6, 12
- Butanoate metabolism: 6, 11
- D-Glutamine and D-glutamate metabolism: 6, 8
- Inositol phosphate metabolism: 5, 4
- Biosynthesis of unsaturated fatty acids: 5, 4
- C5-Branched dibasic acid metabolism: 5, 9
- Glutathione metabolism: 4, 5
- Phenylalanine metabolism: 4, 3
- Thiamine metabolism: 4, 5
- Propanoate metabolism: 3, 6
- Glucosinolate biosynthesis: 3, 2
- Tyrosine metabolism: 3, 3
- Streptomycin biosynthesis: 3, 3
- Starch and sucrose metabolism: 2, 5
- Lysine degradation: 2, 2
- Novobiocin biosynthesis: 2, 5
- Isoquinoline alkaloid biosynthesis: 2, 3
- Tropane, piperidine and pyridine alkaloid biosynthesis: 2, 3
- Glycerolipid metabolism: 2, 5
- Lipoic acid metabolism: 2, 2
- Nicotinate and nicotinamide metabolism: 2, 2
- Pentose and glucuronate interconversions: 1, 2
- Atrazine degradation: 1, 6
- Cyanoamino acid metabolism: 1, 2
- Benzoxazinoid biosynthesis: 1, 3
- D-Alanine metabolism: 1, 2
- Tetracycline biosynthesis: 1, 4
- Aflatoxin biosynthesis: 1, 4
- Zeatin biosynthesis: 1, 1
- Taurine and hypotaurine metabolism: 1, 1
- Biosynthesis of ansamycins: 1, 1
- Toluene degradation: 1, 1

Biomass reaction BIOMASS_REACTION: glycine + L-tyrosine zwitterion + L-aspartate(1-) + L-lysinium(1+) + L-threonine zwitterion + L-isoleucine zwitterion + L-leucine zwitterion + L-valine zwitterion + L-argininium(1+) + L-asparagine zwitterion + glutamate(1-) + L-glutamine zwitterion + L-proline + L-histidine zwitterion + L-alanine zwitterion + L-serine + L-cysteine zwitterion + L-methionine zwitterion + L-phenylalanine + L-tryptophan zwitterion + AMP + GMP(3-) + CMP + UMP(2-) + dAMP + dGMP(2-) + dCMP(2-) + dTMP + glycogen + ATP => ADP + phosphate + biomass